A KEGG organism pathway
Organism: Candidatus Beckwithbacteria bacterium GW2011_GWC1_49_16 (Prokaryotes > Bacteria > Bacteria incertae sedis > Bacteria candidate phyla)
Derived from the reference map by orthology, which does not show that the pathway is active here.

Reactions:
  N-Succinyl-LL-2,6-diaminoheptanedioate => LL-2,6-Diaminoheptanedioate. N-Succinyl-LL-2,6-diaminoheptanedioate + H2O <=> Succinate + LL-2,6-Diaminoheptanedioate (R02734, EC 3.5.1.18). Catalysed by succinyl-diaminopimelate desuccinylase: UY43_C0001G0451.
  meso-2,6-Diaminoheptanedioate => UDP-N-acetylmuramoyl-L-alanyl-gamma-D-glutamyl-meso-2,6-diaminopimelate. ATP + UDP-N-acetylmuramoyl-L-alanyl-D-glutamate + meso-2,6-Diaminoheptanedioate <=> ADP + Orthophosphate + UDP-N-acetylmuramoyl-L-alanyl-gamma-D-glutamyl-meso-2,6-diaminopimelate (R02788, EC 6.3.2.13). Catalysed by UDP-N-acetylmuramoyl-L-alanyl-D-glutamate--2,6-diaminopimelate ligase: murE (UY43_C0001G0626).
  UDP-N-acetylmuramoyl-L-alanyl-gamma-D-glutamyl-meso-2,6-diaminopimelate => UDP-N-acetylmuramoyl-L-alanyl-D-glutamyl-6-carboxy-L-lysyl-D-alanyl-D-alanine. ATP + UDP-N-acetylmuramoyl-L-alanyl-gamma-D-glutamyl-meso-2,6-diaminopimelate + D-Alanyl-D-alanine <=> ADP + Orthophosphate + UDP-N-acetylmuramoyl-L-alanyl-D-glutamyl-6-carboxy-L-lysyl-D-alanyl-D-alanine (R04617, EC 6.3.2.10). Catalysed by UDP-N-acetylmuramoyl-tripeptide--D-alanyl-D-alanine ligase: UY43_C0001G0614.

This pathway is Lysine biosynthesis - Candidatus Beckwithbacteria bacterium GW2011_GWC1_49_16.
KEGG pathway mib00300
Class: Metabolism > Amino acid metabolism
